Gut microbiome atlas model msp_0420: Pyruvate metabolism
Organism: unclassified Ruminococcus (metagenomic species pangenome msp_0420)
12 reactions.
The model file names no subsystems; reactions are grouped by the subsystem or pathway that their identifiers have in BiGG, VMH, KEGG or MetaCyc, so a group may be only a fragment of its pathway.

- 2 Cytochrome c3+ + L-Lactate -> Pyruvate + 2 H+ + 2 Cytochrome c2+ in the cytosol. (S)-Lactate:ferricytochrome-c 2-oxidoreductase (EC 1.1.2.3), no gene assigned.
- CoA + Pyruvate -> Acetyl-CoA + Formate in the cytosol. Acetyl-CoA:formate C-acetyltransferase (EC 2.3.1.54), no gene assigned.
- NAD + L-Malate <-> NADH + CO2 + Pyruvate in the cytosol. (S)-Malate:NADP+ oxidoreductase(oxaloacetate-decarboxylating) (EC 1.1.1.38, 1.1.1.39, 1.1.1.40, 4.1.1.3), no gene assigned.
- NADP + L-Malate <-> NADPH + CO2 + Pyruvate in the cytosol. (S)-Malate:NADP+ oxidoreductase(oxaloacetate-decarboxylating) (EC 1.1.1.38, 1.1.1.39, 1.1.1.40, 4.1.1.3), no gene assigned.
- NADH + Pyruvate + H+ -> NAD + D-Lactate in the cytosol. (R)-Lactate:NAD+ oxidoreductase (EC 1.1.1.28), no gene assigned.
- PPi + AMP + Phosphoenolpyruvate -> ATP + Phosphate + Pyruvate + H+ in the cytosol. ATP:pyruvate,orthophosphate phosphotransferase (EC 2.7.9.1), no gene assigned.
- Oxaloacetate + H+ -> CO2 + Pyruvate in the cytosol. Oxaloacetate carboxy-lyase (EC 4.1.1.3), no gene assigned.
- CoA + Acetyl adenylate -> AMP + Acetyl-CoA in the cytosol. Acetyl adenylate:CoA ligase (AMP-forming) (EC 6.2.1.1), no gene assigned.
- PPi + Acetyl adenylate -> ATP + Acetate + H+ in the cytosol. Acetate:CoA ligase (AMP-forming) (EC 6.2.1.1), no gene assigned.
- H2O + Acetylphosphate -> Phosphate + Acetate + 2 H+ in the cytosol. Acetyl phosphate phosphohydrolase (EC 3.6.1.7), no gene assigned.
- H2O + (R)-S-Lactoylglutathione -> GSH + H+ + D-Lactate in the cytosol. S-(2-Hydroxyacyl)glutathione hydrolase (EC 3.1.2.6), no gene assigned.
- Phosphoenolpyruvate + NDP -> Pyruvate + NTP in the cytosol. NTP:pyruvate O2-phosphotransferase (EC 2.7.1.40), no gene assigned.